Organism: Spirodela polyrhiza
Source: MapMan bin assignment (PLAZA 5.0)

Genes assigned to this bin (1):
- Spipo0G0065100

MapMan bin: Amino acid metabolism > biosynthesis > aspartate family > aspartate-derived amino acids > methionine > salvage pathway > methylthioribose-1-phosphate isomerase (MTI)
Identifier: 4.1.2.2.6.4.3
Parent bin: Amino acid metabolism > biosynthesis > aspartate family > aspartate-derived amino acids > methionine > salvage pathway
